Pathway: Protein export - Romboutsia hominis
KEGG pathway rhom03060
Organism: Romboutsia hominis (Prokaryotes > Bacteria > Clostridia > Romboutsia)
The steps and any description are KEGG's general ones. This genome's genes are matched to them by orthology.
Only part of this genome's gene assignments is listed here.
Class: Genetic Information Processing > Folding, sorting and degradation

The protein export is the active transport of proteins from the cytoplasm to the exterior of the cell, or to the periplasmic compartment in Gram-negative bacteria. The sec dependent pathway is the general protein export system that transports newly synthesized proteins into or across the cell membrane. The translocation channel is formed from a conserved trimeric membrane protein complex, called the Sec61/SecY complex. The twin-arginine translocation (Tat) pathway is another protein transport system that transports folded proteins in bacteria, archaea, and chloroplasts. Many Tat systems comprise three functionally different membrane proteins, TatA, TatB, and TatC, but TatA and TatE seem to have overlapping functions, with TatA having by far the more important role.

Genes:
FRIFI_2839: preprotein translocase subunit SecE [K03073]
FRIFI_0186: preprotein translocase subunit SecG [K03075]
FRIFI_2873: preprotein translocase subunit SecY [K03076]
FRIFI_2530: signal peptidase I [K03100; EC 3.4.21.89]
FRIFI_2230: signal peptidase II [K03101; EC 3.4.23.36]
FRIFI_2124: signal recognition particle subunit SRP54 [K03106; EC 3.6.5.4]
FRIFI_2126: fused signal recognition particle receptor [K03110]
FRIFI_2413: preprotein translocase subunit YajC [K03210]
FRIFI_2802: YidC/Oxa1 family membrane protein insertase [K03217]
